Glycine, serine and threonine metabolism - Paenibacillus crassostreae
KEGG pathway pcx00260
Organism: Paenibacillus crassostreae (Prokaryotes > Bacteria > Bacilli > Paenibacillus)
Derived from the reference map by orthology, which does not show that the pathway is active here.
Only part of this genome's gene assignments is listed here.
Class: Metabolism > Amino acid metabolism

Threonine biosynthesis, aspartate => homoserine => threonine (module M00018, complete in this genome):
(1) L-Aspartate => 4-Phospho-L-aspartate. ATP + L-Aspartate <=> ADP + 4-Phospho-L-aspartate (R00480, EC 2.7.2.4). Catalysed by aspartate kinase: LPB68_04100, LPB68_20125.
(2) 4-Phospho-L-aspartate => L-Aspartate 4-semialdehyde. L-Aspartate 4-semialdehyde + Orthophosphate + NADP+ <=> 4-Phospho-L-aspartate + NADPH + H+ (R02291, EC 1.2.1.11). Catalysed by aspartate-semialdehyde dehydrogenase: LPB68_20120.
(3) L-Aspartate 4-semialdehyde <=> L-Homoserine. L-Homoserine + NAD+ <=> L-Aspartate 4-semialdehyde + NADH + H+ (R01773, EC 1.1.1.3). Catalysed by homoserine dehydrogenase: LPB68_06475. Alternatively: L-Homoserine + NADP+ <=> L-Aspartate 4-semialdehyde + NADPH + H+ (R01775, EC 1.1.1.3). Catalysed by homoserine dehydrogenase: LPB68_06475.
(4) L-Homoserine => O-Phospho-L-homoserine. ATP + L-Homoserine <=> ADP + O-Phospho-L-homoserine (R01771, EC 2.7.1.39). Catalysed by homoserine kinase: LPB68_06470.
(5) O-Phospho-L-homoserine => L-Threonine. O-Phospho-L-homoserine + H2O <=> L-Threonine + Orthophosphate (R01466, EC 4.2.3.1). Catalysed by threonine synthase: LPB68_16980.

Serine biosynthesis, glycerate-3P => serine (module M00020, complete in this genome):
(1) 3-Phospho-D-glycerate <=> 3-Phosphonooxypyruvate. 3-Phospho-D-glycerate + NAD+ <=> 3-Phosphonooxypyruvate + NADH + H+ (R01513, EC 1.1.1.95). Catalysed by D-3-phosphoglycerate dehydrogenase / 2-oxoglutarate reductase: LPB68_03715.
(2) 3-Phosphonooxypyruvate <=> O-Phospho-L-serine. O-Phospho-L-serine + 2-Oxoglutarate <=> 3-Phosphonooxypyruvate + L-Glutamate (R04173, EC 2.6.1.52). Catalysed by phosphoserine aminotransferase: LPB68_07365.
(3) O-Phospho-L-serine => L-Serine. O-Phospho-L-serine + H2O <=> L-Serine + Orthophosphate (R00582, EC 3.1.3.3). Catalysed by phosphoserine phosphatase: LPB68_02135.

Further reactions:
* Glycine <=> L-Serine. 5,10-Methylenetetrahydrofolate + Glycine + H2O <=> Tetrahydrofolate + L-Serine (R00945, EC 2.1.2.1). Catalysed by glycine hydroxymethyltransferase: LPB68_13915.
* L-Serine => Pyruvate. L-Serine <=> Pyruvate + Ammonia (R00220, EC 4.3.1.19). Catalysed by threonine dehydratase: LPB68_16220.
* Dihydrolipoylprotein => Lipoylprotein. Dihydrolipoylprotein + NAD+ <=> Lipoylprotein + NADH + H+ (R03815, EC 1.8.1.4). Catalysed by dihydrolipoyl dehydrogenase: LPB68_01975, LPB68_03930.
* L-Threonine => 2-Oxobutanoate. L-Threonine <=> 2-Oxobutanoate + Ammonia (R00996, EC 4.3.1.19). Catalysed by threonine dehydratase: LPB68_16220.
* L-Serine <=> D-Serine (R00589, EC 5.1.1.10). Catalysed by amino-acid racemase: LPB68_20845.
* L-Serine => Phosphatidylserine. CDP-diacylglycerol + L-Serine <=> CMP + Phosphatidylserine (R01800, EC 2.7.8.8). Catalysed by CDP-diacylglycerol---serine O-phosphatidyltransferase: LPB68_14675.
* L-Serine => L-Tryptophan. L-Serine + Indoleglycerol phosphate <=> L-Tryptophan + D-Glyceraldehyde 3-phosphate + H2O (R02722, EC 4.2.1.20). Catalysed by tryptophan synthase alpha chain: LPB68_03485; tryptophan synthase beta chain: LPB68_03490.
* D-Glycerate => 2-Phospho-D-glycerate. D-Glycerate + ATP <=> 2-Phospho-D-glycerate + ADP (R08572, EC 2.7.1.165). Catalysed by glycerate 2-kinase: LPB68_12680.
* 2-Phospho-D-glycerate <=> 3-Phospho-D-glycerate (R01518, EC 5.4.2.11, 5.4.2.12). Catalysed by 2,3-bisphosphoglycerate-dependent phosphoglycerate mutase: LPB68_01510, LPB68_21415; 2,3-bisphosphoglycerate-independent phosphoglycerate mutase: LPB68_11070; 2,3-bisphosphoglycerate-dependent phosphoglycerate mutase: LPB68_18085.

Modules complete in this genome:
* Serine biosynthesis, glycerate-3P => serine (M00020)
* Threonine biosynthesis, aspartate => homoserine => threonine (M00018)
